Purine salvage in Geminocystis herdmanii PCC 6308

Genome GCF_000332235.1 (Cyanobacteriota); 3 of 5 orthologous groups present.

- XapA, Purine nucleoside phosphorylase (COG0005; EC 2.4.2.1): SYN6308_RS15410 (WP_017295347.1, 290 aa)
- Apt, Adenine/guanine phosphoribosyltransferases (COG0503; EC 2.4.2.7): SYN6308_RS12270 (WP_017294740.1, 173 aa)
- Hpt1, Hypoxanthine phosphoribosyltransferase (COG2236; EC  2.4.2.8;EC 2.4.2.22): SYN6308_RS13245 (WP_017294930.1, 157 aa)
Not found in this genome: DeoD (COG0813), HptA (COG0634)
